mRNA Editing: A to I Conversion

Organism: Caenorhabditis elegans
Source: Reactome R-CEL-75064; GO: adenosine to inosine editing (GO:0006382)

Inferred computationally, by protein orthology, from the curated human pathway; names of forms and residue numbers follow that pathway's proteins.

Parent pathway: mRNA Editing
Contains the pathways:
- Formation of editosomes by ADAR proteins
- C6 deamination of adenosine

References, PMID: 8943218, 12446660, 11406411, 1747369, 12045112

Participating genes (sub-pathways included) (1): adr-2